L-methionine biosynthesis via de novo pathway in Pseudidiomarina insulisalsae

Class: Amino-acid biosynthesis. Proteins placed by automatic annotation (unreviewed entries).

Sub-pathway: L-homoserine from L-aspartate
Step 1 of 3: aspartate kinase (EC 2.7.2.4); homoserine dehydrogenase (EC 1.1.1.3). Genes: CWI71_01295 (A0A432YQU1)
  L-aspartate + ATP = 4-phospho-L-aspartate + ADP [RHEA:23776]
  L-homoserine + NAD(+) = L-aspartate 4-semialdehyde + NADH + H(+) [RHEA:15757]
  L-homoserine + NADP(+) = L-aspartate 4-semialdehyde + NADPH + H(+) [RHEA:15761]
Step 2 of 3: aspartate-semialdehyde dehydrogenase (EC 1.2.1.11). Genes: asd (CWI71_06105, A0A432YLT4)
  L-aspartate 4-semialdehyde + phosphate + NADP(+) = 4-phospho-L-aspartate + NADPH + H(+) [RHEA:24284]
Step 3 of 3: homoserine dehydrogenase (EC 1.1.1.3). Genes: CWI71_00670 (A0A432YQL4)
  L-homoserine + NAD(+) = L-aspartate 4-semialdehyde + NADH + H(+) [RHEA:15757]
  L-homoserine + NADP(+) = L-aspartate 4-semialdehyde + NADPH + H(+) [RHEA:15761]
